A KEGG organism pathway
Organism: Pseudomonas asturiensis (Prokaryotes > Bacteria > other Gammaproteobacteria > Pseudomonas)
The steps and any description are KEGG's general ones. This genome's genes are matched to them by orthology.

Reactions
epsilon-Caprolactone => 6-Hydroxyhexanoic acid. epsilon-Caprolactone + H2O <=> 6-Hydroxyhexanoic acid (R03751, EC 3.1.1.17, 3.1.1.83). Catalysed by gluconolactonase: N015_11745, N015_12610; epsilon-lactone hydrolase: N015_17325.
5-Carboxy-2-pentenoyl-CoA => (3S)-3-Hydroxyadipyl-CoA. 5-Carboxy-2-pentenoyl-CoA + H2O <=> (3S)-3-Hydroxyadipyl-CoA (R06942, EC 4.2.1.17). Catalysed by enoyl-CoA hydratase: N015_12075; 3-hydroxyacyl-CoA dehydrogenase / enoyl-CoA hydratase / 3-hydroxybutyryl-CoA epimerase / enoyl-CoA isomerase: fadB (N015_10610).
(3S)-3-Hydroxyadipyl-CoA => 3-Oxoadipyl-CoA. (3S)-3-Hydroxyadipyl-CoA + NAD+ <=> 3-Oxoadipyl-CoA + NADH + H+ (R06941, EC 1.1.1.35). Catalysed by 3-hydroxyacyl-CoA dehydrogenase / enoyl-CoA hydratase / 3-hydroxybutyryl-CoA epimerase / enoyl-CoA isomerase: fadB.
Cyclohexyl isocyanide => N-Cyclohexylformamide. N-Cyclohexylformamide <=> Cyclohexyl isocyanide + H2O (R05771, EC 4.2.1.103). Catalysed by cyclohexyl-isocyanide hydratase: N015_18645, N015_18655.

The pathway described above: Caprolactam degradation - Pseudomonas asturiensis
KEGG pathway past00930
Class: Metabolism > Xenobiotics biodegradation and metabolism
